One subsystem of Gut microbiome atlas model msp_1400, a genome-scale metabolic model of unclassified Catabacter (metagenomic species pangenome msp_1400): 5 reactions.
The model file names no subsystems; reactions are grouped by the subsystem or pathway that their identifiers have in BiGG, VMH, KEGG or MetaCyc, so a group may be only a fragment of its pathway.

reaction | equation | compartment | EC | gene rule | PMID
butyraldehyde:NAD+ oxidoreductase (CoA-acetylating) | NAD + CoA + Butanal -> NADH + H+ + Butyryl-CoA | cytosol | 1.2.1.10, 1.2.1.57 | - | -
Butanoyl-CoA:acetate CoA-transferase | Acetate + Butyryl-CoA -> Acetyl-CoA + Butyrate | cytosol | 2.8.3.8 | - | -
(E)-Glutaconate CoA-transferase | Acetyl-CoA + 2-Hydroxyglutarate <-> Acetate + 2-Hydroxyglutaryl-CoA | cytosol | 2.8.3.12 | - | -
rxn02768 | H2O + Glutaconyl-1-CoA <-> 2-Hydroxyglutaryl-CoA | cytosol | 4.2.1.- | - | -
Acetoin:NAD+ oxidoreductase | NADH + H+ + DTYL -> NAD + ACTN | cytosol | 1.1.1.5, 1.1.1.4 | - | -

Subsystem: Butanoate metabolism